MapMan bin: Chromatin organisation > nucleosome remodeling > SWR1 chromatin remodeling complex > component SWC6
Species: Sorghum bicolor
Database: MapMan bin assignment (PLAZA 5.0)
Identifier: 12.4.4.3
Parent bin: Chromatin organisation > nucleosome remodeling > SWR1 chromatin remodeling complex

Genes assigned to this bin (3):
- Sobic.008G007500
- LOC8055505 (SWR1 complex subunit 6)
- LOC8055503 (SWR1 complex subunit 6)
